Protoporphyrin-IX biosynthesis in Paraburkholderia eburnea

Class: Porphyrin-containing compound metabolism. Proteins placed by automatic annotation (unreviewed entries).

Sub-pathway: 5-aminolevulinate from L-glutamyl-tRNA(Glu)
Step 1 of 2: glutamyl-tRNA reductase (EC 1.2.1.70). Genes: hemA (B0G62_13330, A0A2S4LSQ3)
  (S)-4-amino-5-oxopentanoate + tRNA(Glu) + NADP(+) = L-glutamyl-tRNA(Glu) + NADPH + H(+) [RHEA:12344]
Step 2 of 2: glutamate-1-semialdehyde 2,1-aminomutase (EC 5.4.3.8). Genes: hemL (B0G62_11574, A0A2S4M0E4)
  (S)-4-amino-5-oxopentanoate = 5-aminolevulinate [RHEA:14265]

Sub-pathway: coproporphyrinogen-III from 5-aminolevulinate
Step 1 of 4: porphobilinogen synthase (EC 4.2.1.24). Genes: B0G62_11976 (A0A2S4LY20)
  2 5-aminolevulinate = porphobilinogen + 2 H2O + H(+) [RHEA:24064]
Step 2 of 4: hydroxymethylbilane synthase (EC 2.5.1.61). Genes: hemC (B0G62_101193, A0A2S4MLY6)
  4 porphobilinogen + H2O = hydroxymethylbilane + 4 NH4(+) [RHEA:13185]
Step 4 of 4: uroporphyrinogen decarboxylase (EC 4.1.1.37). Genes: hemE (B0G62_11083, A0A2S4M572)
  uroporphyrinogen III + 4 H(+) = coproporphyrinogen III + 4 CO2 [RHEA:19865]

Sub-pathway: protoporphyrinogen-IX from coproporphyrinogen-III (AdoMet route)
Step 1 of 1: coproporphyrinogen dehydrogenase (EC 1.3.98.3). Genes: B0G62_11551 (A0A2S4M0D9)
  coproporphyrinogen III + 2 S-adenosyl-L-methionine = protoporphyrinogen IX + 2 5'-deoxyadenosine + 2 L-methionine + 2 CO2 [RHEA:15425]

Sub-pathway: protoporphyrinogen-IX from coproporphyrinogen-III (O2 route)
Step 1 of 1: coproporphyrinogen oxidase (EC 1.3.3.3). Genes: hemF (B0G62_10182, A0A2S4MLN8)
  coproporphyrinogen III + O2 + 2 H(+) = protoporphyrinogen IX + 2 CO2 + 2 H2O [RHEA:18257]

Sub-pathway: protoporphyrin-IX from protoporphyrinogen-IX
Step 1 of 1. Genes: B0G62_101532 (A0A2S4MNB6)
  protoporphyrinogen IX + 3 A = protoporphyrin IX + 3 AH2 [RHEA:62000]
